A KEGG organism pathway
Organism: Rathayibacter sp. VKM Ac-2759 (Prokaryotes > Bacteria > Actinomycetota > Rathayibacter)
The steps and any description are KEGG's general ones. This genome's genes are matched to them by orthology.
Only part of this genome's gene assignments is listed here.

Reactions
- Acetyl-[acyl-carrier protein] + Malonyl-[acyl-carrier protein] => Acetoacetyl-[acp]. Acetyl-[acyl-carrier protein] + Malonyl-[acyl-carrier protein] <=> Acetoacetyl-[acp] + CO2 + Acyl-carrier protein (R04355, EC 2.3.1.179). Catalysed by 3-oxoacyl-[acyl-carrier-protein] synthase II: fabF (GSU68_10370).
- Butyryl-[acp] + Malonyl-[acyl-carrier protein] => 3-Oxohexanoyl-[acp]. Butyryl-[acp] + Malonyl-[acyl-carrier protein] <=> 3-Oxohexanoyl-[acp] + CO2 + Acyl-carrier protein (R04952, EC 2.3.1.179). Catalysed by 3-oxoacyl-[acyl-carrier-protein] synthase II: fabF.
- Hexanoyl-[acp] + Malonyl-[acyl-carrier protein] => 3-Oxooctanoyl-[acp]. Hexanoyl-[acp] + Malonyl-[acyl-carrier protein] <=> 3-Oxooctanoyl-[acp] + CO2 + Acyl-carrier protein (R04957, EC 2.3.1.179). Catalysed by 3-oxoacyl-[acyl-carrier-protein] synthase II: fabF.
- Octanoyl-[acp] + Malonyl-[acyl-carrier protein] => 3-Oxodecanoyl-[acp]. Octanoyl-[acp] + Malonyl-[acyl-carrier protein] <=> 3-Oxodecanoyl-[acp] + CO2 + Acyl-carrier protein (R04960, EC 2.3.1.179). Catalysed by 3-oxoacyl-[acyl-carrier-protein] synthase II: fabF.
- Decanoyl-[acp] + Malonyl-[acyl-carrier protein] => 3-Oxododecanoyl-[acp]. Decanoyl-[acp] + Malonyl-[acyl-carrier protein] <=> 3-Oxododecanoyl-[acp] + CO2 + Acyl-carrier protein (R04963, EC 2.3.1.179). Catalysed by 3-oxoacyl-[acyl-carrier-protein] synthase II: fabF.
- Dodecanoyl-[acyl-carrier protein] + Malonyl-[acyl-carrier protein] => 3-Oxotetradecanoyl-[acp]. Dodecanoyl-[acyl-carrier protein] + Malonyl-[acyl-carrier protein] <=> 3-Oxotetradecanoyl-[acp] + CO2 + Acyl-carrier protein (R04726, EC 2.3.1.179). Catalysed by 3-oxoacyl-[acyl-carrier-protein] synthase II: fabF.
- Tetradecanoyl-[acp] + Malonyl-[acyl-carrier protein] => 3-Oxohexadecanoyl-[acp]. Tetradecanoyl-[acp] + Malonyl-[acyl-carrier protein] <=> 3-Oxohexadecanoyl-[acp] + CO2 + Acyl-carrier protein (R04968, EC 2.3.1.179). Catalysed by 3-oxoacyl-[acyl-carrier-protein] synthase II: fabF.
- Acetyl-CoA <=> Malonyl-CoA. ATP + Acetyl-CoA + HCO3- <=> ADP + Orthophosphate + Malonyl-CoA (R00742, EC 6.4.1.2). Catalysed by acetyl-CoA carboxylase, biotin carboxylase subunit: GSU68_08940.
- Hexadecanoic acid => Palmitoyl-CoA. ATP + Hexadecanoic acid + CoA <=> AMP + Palmitoyl-CoA + Diphosphate (R01280, EC 6.2.1.3). Catalysed by long-chain-fatty-acid---CoA ligase: GSU68_07705.
- Acyl-[acyl-carrier protein] + Malonyl-[acyl-carrier protein] => 3-Oxoacyl-[acyl-carrier protein]. Acyl-[acyl-carrier protein] + Malonyl-[acyl-carrier protein] <=> 3-Oxoacyl-[acyl-carrier protein] + CO2 + Acyl-carrier protein (R02768, EC 2.3.1.179). Catalysed by 3-oxoacyl-[acyl-carrier-protein] synthase II: fabF.
- Hexadecanoyl-[acp] + Malonyl-[acyl-carrier protein] => 3-Oxostearoyl-[acp]. Hexadecanoyl-[acp] + Malonyl-[acyl-carrier protein] <=> 3-Oxostearoyl-[acp] + Acyl-carrier protein + CO2 (R07762, EC 2.3.1.179). Catalysed by 3-oxoacyl-[acyl-carrier-protein] synthase II: fabF.
- Long-chain fatty acid => Long-chain acyl-CoA. ATP + Long-chain fatty acid + CoA <=> AMP + Diphosphate + Long-chain acyl-CoA (R00390, EC 6.2.1.3). Catalysed by long-chain-fatty-acid---CoA ligase: GSU68_07705.

The pathway described above: Fatty acid biosynthesis - Rathayibacter sp. VKM Ac-2759
KEGG pathway rath00061
Class: Metabolism > Lipid metabolism

Modules complete in this genome
- beta-Oxidation, acyl-CoA synthesis (M00086)
